One subsystem of EMBL GEMs Legionella oakridgensis ATCC 33761 DSM 21215 ATCC 33761 DSM 21215 OR 10, a genome-scale metabolic model of Legionella oakridgensis ATCC 33761 DSM 21215 ATCC 33761 DSM 21215 OR 10: 21 reactions and 6 genes.
The model file names no subsystems; reactions are grouped by the subsystem or pathway that their identifiers have in BiGG, VMH, KEGG or MetaCyc, so a group may be only a fragment of its pathway.

reaction | equation | compartment | EC | gene rule | PMID
3OXOADPt LPAREN ex RPAREN | 3-Oxoadipate [extracellular space] <-> 3-Oxoadipate [periplasm] | several | - | - | -
4-Hydroxybenzoate transport (extracellular) | 4-Hydroxybenzoate [extracellular space] <-> 4-Hydroxybenzoate [periplasm] | several | - | WP_025386380.1 or WP_042238939.1 | -
Arsenate transporter (extracellular to periplasm) | Arsenate [extracellular space] <-> Arsenate [periplasm] | several | - | WP_025386380.1 or WP_042238939.1 | -
Fatty acid (dodecanoate) transport via facilitated irreversible diffusion (extracellular to periplasm) | Dodecanoate (n-C12:0) [extracellular space] -> Dodecanoate (n-C12:0) [periplasm] | several | - | WP_025385353.1 | -
Fe-enterobactin transport via ton system (extracellular) | Fe-enterobactin [extracellular space] + H+ [periplasm] -> H+ [cytosol] + Fe-enterobactin [periplasm] | several | - | - | -
Guanine transport via diffusion (extracellular to periplasm) | Guanine [extracellular space] <-> Guanine [periplasm] | several | - | WP_025386380.1 or WP_042238939.1 | -
Hexadecanoate transport via facilitated irreversible diffusion (extracellular to periplasm) | Hexadecanoate (n-C16:0) [extracellular space] -> Hexadecanoate (n-C16:0) [periplasm] | several | - | WP_025385353.1 | -
Hexadecenoate transport via facilitated irreversible diffusion (extracellular to periplasm) | Hexadecenoate (n-C16:1) [extracellular space] -> Hexadecenoate (n-C16:1) [periplasm] | several | - | WP_025385353.1 | -
Isobutyrate transport via diffusion (extracellular to periplasm) | Isobutyrate [extracellular space] <-> Isobutyrate [periplasm] | several | - | WP_025386380.1 or WP_042238939.1 | -
KDO(2)-lipid IV A transport via vector (periplasm to extracellular) | KDO(2)-lipid IV(A) [periplasm] -> KDO(2)-lipid IV(A) [extracellular space] | several | - | - | -
Octadecanoate transport via facilitated irreversible diffusion (extracellular to periplasm) | Octadecanoate (n-C18:0) [extracellular space] -> Octadecanoate (n-C18:0) [periplasm] | several | - | WP_025385353.1 | -
Octadecenoate (n-C18:1) transport via facilitated irreversible diffusion (extracellular to periplasm) | Octadecenoate (n-C18:1) [extracellular space] -> Octadecenoate (n-C18:1) [periplasm] | several | - | WP_025385353.1 | -
Oxalate:Formate antiporter (extracellular to periplasm) | Oxalate [extracellular space] <-> Oxalate [periplasm] | several | - | WP_025386380.1 or WP_042238939.1 | -
Protoheme transport irreversible out via diffusion (periplasm to extracellular) | Protoheme [periplasm] -> Protoheme [extracellular space] | several | - | - | -
Toluene  outer membrane porin transport | Toluene [extracellular space] <-> Toluene [periplasm] | several | - | WP_025386380.1 or WP_042238939.1 | -
Tetradecanoate transport via facilitated irreversible diffusion (extracellular to periplasm) | Tetradecanoate (n-C14:0) [extracellular space] -> Tetradecanoate (n-C14:0) [periplasm] | several | - | WP_025385353.1 | -
Tetradecenoate transport via facilitated irreversible diffusion (extracellular to periplasm) | Tetradecenoate (n-C14:1) [extracellular space] -> Tetradecenoate (n-C14:1) [periplasm] | several | - | WP_025385353.1 | -
Novobiocin transport via diffusion (extracellular to periplasm) | Novobiocin [extracellular space] <-> Novobiocin [periplasm] | several | - | none (spontaneous) | -
Novobiocin transport via TolC system | H+ [periplasm] + Novobiocin [periplasm] -> H+ [cytosol] + Novobiocin [extracellular space] | several | - | WP_025385308.1 and WP_025385660.1 and WP_025385661.1 | -
Rifampin transport via diffusion (extracellular to periplasm) | Rifampin [extracellular space] <-> Rifampin [periplasm] | several | - | none (spontaneous) | -
Rifampin transport via TolC system | H+ [periplasm] + Rifampin [periplasm] -> H+ [cytosol] + Rifampin [extracellular space] | several | - | WP_025385308.1 and WP_025385660.1 and WP_025385661.1 | -

Genes: WP_025386380.1, WP_042238939.1, WP_025385353.1, WP_025385308.1, WP_025385660.1, WP_025385661.1

Subsystem: Transport, Outer Membrane